A KEGG organism pathway
Organism: Pontibacter korlensis (Prokaryotes > Bacteria > Bacteroidota > Pontibacter)
Genes are placed on KEGG's reference pathway by orthology. The organism may not use every step.

Reaction sequence 1 (genes listed for only part of it)
(1) Pyruvate => (S)-2-Acetolactate. (S)-2-Acetolactate + CO2 <=> 2 Pyruvate (R00226, EC 2.2.1.6). Catalysed by acetolactate synthase I/II/III large subunit: PKOR_13895; acetolactate synthase I/III small subunit: PKOR_13900.
(2) (S)-2-Acetolactate <=> 3-Hydroxy-3-methyl-2-oxobutanoic acid (R05071, EC 1.1.1.86). Catalysed by ketol-acid reductoisomerase: PKOR_13905.
(3) 3-Hydroxy-3-methyl-2-oxobutanoic acid <=> (R)-2,3-Dihydroxy-3-methylbutanoate. (R)-2,3-Dihydroxy-3-methylbutanoate + NADP+ <=> 3-Hydroxy-3-methyl-2-oxobutanoic acid + NADPH + H+ (R04440, EC 1.1.1.86). Catalysed by ketol-acid reductoisomerase: PKOR_13905.
* Alternative to steps 2-3: (S)-2-Acetolactate => (R)-2,3-Dihydroxy-3-methylbutanoate. (R)-2,3-Dihydroxy-3-methylbutanoate + NADP+ <=> (S)-2-Acetolactate + NADPH + H+ (R04439, EC 1.1.1.86). Catalysed by ketol-acid reductoisomerase: PKOR_13905.
(4) (R)-2,3-Dihydroxy-3-methylbutanoate => 3-Methyl-2-oxobutanoic acid. Reaction R04441. No gene is listed for this step.
(5) 3-Methyl-2-oxobutanoic acid => L-Valine. L-Valine + 2-Oxoglutarate <=> 3-Methyl-2-oxobutanoic acid + L-Glutamate (R01214, EC 2.6.1.42). Catalysed by branched-chain amino acid aminotransferase: PKOR_10025, PKOR_13880, PKOR_13885.
(6) New starting compound: 2-Oxobutanoate => (S)-2-Aceto-2-hydroxybutanoate. Pyruvate + 2-Oxobutanoate <=> (S)-2-Aceto-2-hydroxybutanoate + CO2 (R08648, EC 2.2.1.6). Catalysed by acetolactate synthase I/II/III large subunit: PKOR_13895; acetolactate synthase I/III small subunit: PKOR_13900.
(7) (S)-2-Aceto-2-hydroxybutanoate <=> (R)-3-Hydroxy-3-methyl-2-oxopentanoate (R05069, EC 1.1.1.86). Catalysed by ketol-acid reductoisomerase: PKOR_13905.
(8) (R)-3-Hydroxy-3-methyl-2-oxopentanoate <=> (R)-2,3-Dihydroxy-3-methylpentanoate. (R)-2,3-Dihydroxy-3-methylpentanoate + NADP+ <=> (R)-3-Hydroxy-3-methyl-2-oxopentanoate + NADPH + H+ (R05068, EC 1.1.1.86). Catalysed by ketol-acid reductoisomerase: PKOR_13905.
(9) (R)-2,3-Dihydroxy-3-methylpentanoate => (S)-3-Methyl-2-oxopentanoic acid. Reaction R05070. No gene is listed for this step.
(10) (S)-3-Methyl-2-oxopentanoic acid => L-Isoleucine. L-Isoleucine + 2-Oxoglutarate <=> (S)-3-Methyl-2-oxopentanoic acid + L-Glutamate (R02199, EC 2.6.1.42). Catalysed by branched-chain amino acid aminotransferase: PKOR_10025, PKOR_13880, PKOR_13885.

Reaction sequence 2 (genes listed for only part of it)
(1) Pyruvate => (R)-2-Methylmalate. Reaction R07399. No gene is listed for this step.
(2) (R)-2-Methylmalate => 2-Methylmaleate. (R)-2-Methylmalate <=> 2-Methylmaleate + H2O (R03896, EC 4.2.1.35). Catalysed by 3-isopropylmalate/(R)-2-methylmalate dehydratase large subunit: PKOR_17055; 3-isopropylmalate/(R)-2-methylmalate dehydratase small subunit: PKOR_17060.
(3) 2-Methylmaleate => D-erythro-3-Methylmalate. 2-Methylmaleate + H2O <=> D-erythro-3-Methylmalate (R03898, EC 4.2.1.35). Catalysed by 3-isopropylmalate/(R)-2-methylmalate dehydratase large subunit: PKOR_17055; 3-isopropylmalate/(R)-2-methylmalate dehydratase small subunit: PKOR_17060.
(4) D-erythro-3-Methylmalate => 2-Oxobutanoate. 2-Oxobutanoate + CO2 + NADH + H+ <=> D-erythro-3-Methylmalate + NAD+ (R00994, EC 1.1.1.85). Catalysed by 3-isopropylmalate dehydrogenase: PKOR_17065.

Reaction sequence 3 (genes listed for only part of it)
(1) 3-Methyl-2-oxobutanoic acid + Acetyl-CoA => alpha-Isopropylmalate. Reaction R01213. No gene is listed for this step.
(2) alpha-Isopropylmalate <=> (2R,3S)-3-Isopropylmalate. alpha-Isopropylmalate <=> 2-Isopropylmaleate + H2O (R03968, EC 4.2.1.33). Catalysed by 3-isopropylmalate/(R)-2-methylmalate dehydratase large subunit: PKOR_17055; 3-isopropylmalate/(R)-2-methylmalate dehydratase small subunit: PKOR_17060. Then: (2R,3S)-3-Isopropylmalate <=> 2-Isopropylmaleate + H2O (R04001, EC 4.2.1.33). Catalysed by 3-isopropylmalate/(R)-2-methylmalate dehydratase large subunit: PKOR_17055; 3-isopropylmalate/(R)-2-methylmalate dehydratase small subunit: PKOR_17060.
(3) (2R,3S)-3-Isopropylmalate => 4-Methyl-2-oxopentanoate. (2R,3S)-3-Isopropylmalate + NAD+ <=> (2S)-2-Isopropyl-3-oxosuccinate + NADH + H+ (R04426, EC 1.1.1.85). Catalysed by 3-isopropylmalate dehydrogenase: PKOR_17065. Then: 4-Methyl-2-oxopentanoate + CO2 <=> (2S)-2-Isopropyl-3-oxosuccinate (R01652). Non-enzymatic.

Further reactions
* L-Threonine => 2-Oxobutanoate. L-Threonine <=> 2-Oxobutanoate + Ammonia (R00996, EC 4.3.1.19). Catalysed by threonine dehydratase: PKOR_13910.
* 3-Methyl-2-oxobutanoic acid <=> L-Valine. L-Valine + Pyruvate <=> 3-Methyl-2-oxobutanoic acid + L-Alanine (R01215, EC 2.6.1.66). Catalysed by alanine-synthesizing transaminase: PKOR_18005.
* 3-Methyl-2-oxobutanoic acid => L-Valine. L-Valine + H2O + NAD+ <=> 3-Methyl-2-oxobutanoic acid + Ammonia + NADH + H+ (R01434, EC 1.4.1.9). Catalysed by leucine dehydrogenase: PKOR_06820.
* (S)-3-Methyl-2-oxopentanoic acid => L-Isoleucine. L-Isoleucine + NAD+ + H2O <=> (S)-3-Methyl-2-oxopentanoic acid + Ammonia + NADH + H+ (R02196, EC 1.4.1.9). Catalysed by leucine dehydrogenase: PKOR_06820.
* L-Leucine <=> 4-Methyl-2-oxopentanoate. L-Leucine + H2O + NAD+ <=> 4-Methyl-2-oxopentanoate + Ammonia + NADH + H+ (R01088, EC 1.4.1.9). Catalysed by leucine dehydrogenase: PKOR_06820.
* L-Leucine <=> 4-Methyl-2-oxopentanoate. L-Leucine + 2-Oxoglutarate <=> 4-Methyl-2-oxopentanoate + L-Glutamate (R01090, EC 2.6.1.42). Catalysed by branched-chain amino acid aminotransferase: PKOR_10025, PKOR_13880, PKOR_13885.

Compounds on the reference map, across all species
Pyruvate; Acetyl-CoA; 2-Oxobutanoate; L-Leucine; 3-Methyl-2-oxobutanoic acid; L-Valine; L-Threonine; 4-Methyl-2-oxopentanoate; L-Isoleucine; (S)-3-Methyl-2-oxopentanoic acid; 2-Methylmaleate; alpha-Isopropylmalate; (R)-2-Methylmalate; 2-Isopropylmaleate; 3-Hydroxy-3-methyl-2-oxobutanoic acid; (2S)-2-Isopropyl-3-oxosuccinate; (R)-2,3-Dihydroxy-3-methylbutanoate; (2R,3S)-3-Isopropylmalate; (S)-2-Aceto-2-hydroxybutanoate; (R)-2,3-Dihydroxy-3-methylpentanoate; (S)-2-Acetolactate; D-erythro-3-Methylmalate; (R)-3-Hydroxy-3-methyl-2-oxopentanoate

Name of this pathway: Valine, leucine and isoleucine biosynthesis - Pontibacter korlensis
KEGG pathway pko00290
Class: Metabolism > Amino acid metabolism

Related pathways
* Glycine, serine and threonine metabolism; Valine, leucine and isoleucine degradation; Pyruvate metabolism
